Reactions with no subsystem in Johnevansia muelleri (SeqCode)
Subsystem of KBase model GCF_000953435.1, a genome-scale metabolic model of Johnevansia muelleri (SeqCode). It holds 131 reactions and 76 genes.

1. DNA replication
   → DNA replication  (cytosol)
   Genes: CEM_RS01730 and CEM_RS00585 and CEM_RS01110 and CEM_RS00255 and CEM_RS01105 and CEM_RS01560

2. GramNegativeBiomass auto biomass
   35.5403 H2O + 40.1102 ATP + 0.00309647 NAD + 0.00309647 NADP + 0.00309647 CoA + 0.00309647 FAD + 0.00309647 Pyridoxal phosphate + 0.00309647 S-Adenosyl-L-methionine + 0.219088 L-Glutamate + 0.00309647 Heme + 0.00309647 Mn2+ + 0.50987 Glycine + 0.00309647 Zn2+ + 0.427934 L-Alanine + 0.135407 GTP + 0.285438 L-Lysine + 0.200831 L-Aspartate + 0.00309647 GSH + 0.00309647 Sulfate + 0.246697 L-Arginine + 0.0841036 CTP + 0.219088 L-Glutamine + 0.179456 L-Serine + 0.00309647 TPP + 0.00309647 Cu2+ + 0.127801 L-Methionine + 0.0908319 UTP + 0.00309647 Ca2+ + 0.0472019 L-Tryptophan + 0.154519 L-Phenylalanine + 0.120677 L-Tyrosine + 0.0761465 L-Cysteine + 0.00309647 Tetrahydrofolate + 0.00309647 Cl- + 0.375389 L-Leucine + 0.023941 dATP + 0.00309647 Putrescine + 0.0792636 L-Histidine + 0.184355 L-Proline + 0.200831 L-Asparagine + 0.00309647 Co2+ + 0.352233 L-Valine + 0.211073 L-Threonine + 0.00309647 Calomide + 0.00309647 10-Formyltetrahydrofolate + 0.00309647 K+ + 0.00309647 Riboflavin + 0.00810853 dGTP + 0.00309647 Mg + 0.00309647 Spermidine + 0.241799 L-Isoleucine + 0.00309647 5-Methyltetrahydrofolate + 0.00810853 dCTP + 0.023941 TTP + 0.00309647 Siroheme + 0.0250106 Bactoprenyl diphosphate + 0.00309647 Fe2+ + 0.00309647 fe3 + 0.00309647 ACP + 0.00309647 2-Demethylmenaquinone 8 + 0.0250106 core oligosaccharide lipid A + 0.00309647 Menaquinone 8 + 0.010648 phosphatidylethanolamine dioctadecanoyl + 0.010648 Phosphatidylglycerol dioctadecanoyl + 0.00309647 Ubiquinone-8 + 0.0250106 Peptidoglycan polymer (n subunits) + 0.010648 Diisoheptadecanoylphosphatidylethanolamine + 0.010648 Dianteisoheptadecanoylphosphatidylethanolamine + 0.010648 Diisoheptadecanoylphosphatidylglycerol + 0.010648 Dianteisoheptadecanoylphosphatidylglycerol + 0.010648 Stearoylcardiolipin (B. subtilis) + 0.010648 Isoheptadecanoylcardiolipin (B. subtilis) + 0.010648 Anteisoheptadecanoylcardiolipin (B. subtilis) + Protein biosynthesis + DNA replication + RNA transcription → 40 ADP + 39.9969 Phosphate + 0.484617 PPi + 40 H+ + 0.00309647 Dimethylbenzimidazole + 0.00309647 Cobinamide + Biomass + 0.00309647 apo-ACP + 0.0250106 Peptidoglycan polymer (n-1 subunits)  (cytosol)

3. Peptidoglycan subunit synthesis
   Undecaprenyl-diphospho-N-acetylmuramoyl--N-acetylglucosamine-L-ala-D-glu-meso-2-6-diaminopimeloyl-D-ala-D-ala + Peptidoglycan polymer (n-1 subunits) → Bactoprenyl diphosphate + Peptidoglycan polymer (n subunits)  (cytosol)

4. aminopeptidase, EC 3.4.13.18
   H2O + gly-asp-L ⇌ Glycine + L-Aspartate  (cytosol)
   Genes: CEM_RS00235 or CEM_RS01030

5. Gly-Phe aminopeptidase, EC 3.4.11.2
   H2O + Gly-Phe ⇌ Glycine + L-Phenylalanine  (cytosol)
   Genes: CEM_RS00235 or CEM_RS01030

6. aminopeptidase, EC 3.4.13.18
   H2O + L-alanylglycine ⇌ Glycine + L-Alanine  (cytosol)
   Genes: CEM_RS00235 or CEM_RS01030

7. Gly-Try aminopeptidase, EC 3.4.11.2
   H2O + Gly-Tyr ⇌ Glycine + L-Tyrosine  (cytosol)
   Genes: CEM_RS00235 or CEM_RS01030

8. aminopeptidase, EC 3.4.13.18
   H2O + Gly-Gln ⇌ Glycine + L-Glutamine  (cytosol)
   Genes: CEM_RS00235 or CEM_RS01030

9. Gly-Cys aminopeptidase, EC 3.4.11.2
   H2O + Gly-Cys ⇌ Glycine + L-Cysteine  (cytosol)
   Genes: CEM_RS00235 or CEM_RS01030

10. methionyl aminopeptidase
   H2O + gly-glu-L ⇌ L-Glutamate + Glycine  (cytosol)
   Genes: CEM_RS00235 or CEM_RS01030

11. 10-Formyltetrahydrofolate:L-glutamate ligase (ADP-forming), EC 6.3.2.12, 6.3.2.17
   ATP + L-Glutamate + 10-Formyltetrahydrofolate → ADP + Phosphate + H+ + 10-Formyl-THF-L-glutamate  (cytosol)
   Genes: CEM_RS00880

12. methionyl aminopeptidase
   H2O + ala-L-glu-L ⇌ L-Glutamate + L-Alanine  (cytosol)
   Genes: CEM_RS00235 or CEM_RS01030

13. methionyl aminopeptidase
   H2O + ala-L-Thr-L ⇌ L-Alanine + L-Threonine  (cytosol)
   Genes: CEM_RS00235 or CEM_RS01030

14. aminopeptidase, EC 3.4.13.18
   H2O + Ala-Gln ⇌ L-Alanine + L-Glutamine  (cytosol)
   Genes: CEM_RS00235 or CEM_RS01030

15. aminopeptidase, EC 3.4.13.18
   H2O + ala-L-asp-L ⇌ L-Alanine + L-Aspartate  (cytosol)
   Genes: CEM_RS00235 or CEM_RS01030

16. aminopeptidase, EC 3.4.13.18
   H2O + Ala-His ⇌ L-Alanine + L-Histidine  (cytosol)
   Genes: CEM_RS00235 or CEM_RS01030

17. methionyl aminopeptidase
   H2O + H+ + met-L-ala-L ⇌ L-Alanine + L-Methionine  (cytosol)
   Genes: CEM_RS00235 or CEM_RS01030

18. aminopeptidase, EC 3.4.13.18
   H2O + Gly-Met ⇌ Glycine + L-Methionine  (cytosol)
   Genes: CEM_RS00235 or CEM_RS01030

19. Gly-Leu aminopeptidase, EC 3.4.11.2
   H2O + Gly-Leu ⇌ Glycine + L-Leucine  (cytosol)
   Genes: CEM_RS00235 or CEM_RS01030

20. methionyl aminopeptidase
   H2O + gly-asn-L ⇌ Glycine + L-Asparagine  (cytosol)
   Genes: CEM_RS00235 or CEM_RS01030

21. 4-methyl-pentanoyl-ACP:malonyl-[acyl-carrier-protein] C-acyltransferase (decarboxylating), EC 2.3.1.0
   Malonyl-acyl-carrierprotein- + 4-methyl-pentanoyl-ACP → CO2 + ACP + 6-methyl-3-oxo-heptanoyl-ACP  (cytosol)
   Genes: CEM_RS00680

22. 2-methylbutanoyl-CoA:[acyl-carrier-protein] transferase, EC 2.3.1.0
   2-Methylbutyryl-CoA + ACP → CoA + H+ + 2-methylbutyryl-ACP  (cytosol)

23. 4-methyl-3-oxo-hexanoyl-ACP:malonyl-[acyl-carrier-protein] C-acyltransferase (decarboxylating), EC 2.3.1.0
   Malonyl-acyl-carrierprotein- + 2-methylbutyryl-ACP → CO2 + ACP + 4-methyl-3-oxo-hexanoyl-ACP  (cytosol)
   Genes: CEM_RS00680

24. [Acyl-carrier-protein] acetyltransferase
   Myristoyl-CoA + ACP → CoA + Myristoyl-ACP  (cytosol)

25. 3-methylbutanoyl-CoA:[acyl-carrier-protein] transferase, EC 2.3.1.0
   Isovaleryl-CoA + ACP → CoA + H+ + isovaleryl-ACP  (cytosol)

26. 3-methylbutanoyl-ACP:malonyl-[acyl-carrier-protein] C-acyltransferase (decarboxylating), EC 2.3.1.0
   Malonyl-acyl-carrierprotein- + isovaleryl-ACP → CO2 + ACP + 5-methyl-3-oxo-hexanoyl-ACP  (cytosol)
   Genes: CEM_RS00680

27. 5-methyl-3-oxo-hexanoyl-ACP:NADP+ oxidoreductase, EC 1.1.1.0
   NADPH + H+ + 5-methyl-3-oxo-hexanoyl-ACP → NADP + 5-methyl-3-hydroxy-hexanoyl-ACP  (cytosol)

28. 5-methyl-3-hydroxy-hexanoyl-ACP hydro-lyase, EC 4.2.1.0
   5-methyl-3-hydroxy-hexanoyl-ACP → H2O + 5-methyl-trans-hex-2-enoyl-ACP  (cytosol)

29. 5-methyl-trans-hex-2-enoyl-ACP:NADP+ oxidoreductase (A-specific), EC 1.3.1.0
   NADPH + H+ + 5-methyl-trans-hex-2-enoyl-ACP → NADP + 5-methyl-hexanoyl-ACP  (cytosol)

30. 5-methyl-hexanoyl-ACP:malonyl-[acyl-carrier-protein] C-acyltransferase (decarboxylating), EC 2.3.1.0
   Malonyl-acyl-carrierprotein- + 5-methyl-hexanoyl-ACP → CO2 + ACP + 7-methyl-3-oxo-octanoyl-ACP  (cytosol)
   Genes: CEM_RS00680

31. 7-methyl-3-oxo-octanoyl-ACP:NADP+ oxidoreductase, EC 1.1.1.0
   NADPH + H+ + 7-methyl-3-oxo-octanoyl-ACP → NADP + 7-methyl-3-hydroxy-octanoyl-ACP  (cytosol)

32. 7-methyl-3-hydroxy-octanoyl-ACP hydro-lyase, EC 4.2.1.0
   7-methyl-3-hydroxy-octanoyl-ACP → H2O + 7-methyl-trans-oct-2-enoyl-ACP  (cytosol)

33. 7-methyl-trans-oct-2-enoyl-ACP:NADP+ oxidoreductase (A-specific), EC 1.3.1.0
   NADPH + H+ + 7-methyl-trans-oct-2-enoyl-ACP → NADP + 7-methyl-octanoyl-ACP  (cytosol)

34. 7-methyl-octanoyl-ACP:malonyl-[acyl-carrier-protein] C-acyltransferase (decarboxylating), EC 2.3.1.0
   Malonyl-acyl-carrierprotein- + 7-methyl-octanoyl-ACP → CO2 + ACP + 9-methyl-3-oxo-decanoyl-ACP  (cytosol)
   Genes: CEM_RS00680

35. 9-methyl-3-oxo-decanoyl-ACP:NADP+ oxidoreductase, EC 1.1.1.0
   NADPH + H+ + 9-methyl-3-oxo-decanoyl-ACP → NADP + 9-methyl-3-hydroxy-decanoyl-ACP  (cytosol)

36. 9-methyl-3-hydroxy-decanoyl-ACP hydro-lyase, EC 4.2.1.0
   9-methyl-3-hydroxy-decanoyl-ACP → H2O + 9-methyl-trans-dec-2-enoyl-ACP  (cytosol)

37. 9-methyl-trans-dec-2-enoyl-ACP:NAD+ oxidoreductase (A-specific), EC 1.3.1.0
   NADH + H+ + 9-methyl-trans-dec-2-enoyl-ACP → NAD + 9-methyl-decanoyl-ACP  (cytosol)

38. 9-methyl-decanoyl-ACP:malonyl-[acyl-carrier-protein] C-acyltransferase (decarboxylating), EC 2.3.1.0
   Malonyl-acyl-carrierprotein- + 9-methyl-decanoyl-ACP → CO2 + ACP + 11-methyl-3-oxo-dodecanoyl-ACP  (cytosol)
   Genes: CEM_RS00680

39. 11-methyl-3-oxo-dodecanoyl-ACP:NADP+ oxidoreductase, EC 1.1.1.0
   NADPH + H+ + 11-methyl-3-oxo-dodecanoyl-ACP → NADP + 11-methyl-3-hydroxy-dodecanoyl-ACP  (cytosol)

40. 11-methyl-3-hydroxy-dodecanoyl-ACP hydro-lyase, EC 4.2.1.0
   11-methyl-3-hydroxy-dodecanoyl-ACP → H2O + 11-methyl-trans-dodec-2-enoyl-ACP  (cytosol)

41. 11-methyl-trans-dodec-2-enoyl-ACP:NAD+ oxidoreductase (A-specific), EC 1.3.1.0
   NADH + H+ + 11-methyl-trans-dodec-2-enoyl-ACP → NAD + 11-methyl-dodecanoyl-ACP  (cytosol)

42. 11-methyl-dodecanoyl-ACP:malonyl-[acyl-carrier-protein] C-acyltransferase (decarboxylating), EC 2.3.1.0
   Malonyl-acyl-carrierprotein- + 11-methyl-dodecanoyl-ACP → CO2 + ACP + 13-methyl-3-oxo-tetra-decanoyl-ACP  (cytosol)
   Genes: CEM_RS00680

43. 13-methyl-3-oxo-tetra-decanoyl-ACP:NADP+ oxidoreductase, EC 1.1.1.0
   NADPH + H+ + 13-methyl-3-oxo-tetra-decanoyl-ACP → NADP + 13-methyl-3-hydroxy-tetra-decanoyl-ACP  (cytosol)

44. 13-methyl-3-hydroxy-tetra-decanoyl-ACP hydro-lyase, EC 4.2.1.0
   13-methyl-3-hydroxy-tetra-decanoyl-ACP → H2O + 13-methyl-trans-tetra-dec-2-enoyl-ACP  (cytosol)

45. 13-methyl-trans-tetra-dec-2-enoyl-ACP:NAD+ oxidoreductase (A-specific), EC 1.3.1.0
   NADH + H+ + 13-methyl-trans-tetra-dec-2-enoyl-ACP → NAD + 13-methyl-tetra-decanoyl-ACP  (cytosol)

46. 13-methyl-tetra-decanoyl-ACP:malonyl-[acyl-carrier-protein] C-acyltransferase (decarboxylating), EC 2.3.1.0
   Malonyl-acyl-carrierprotein- + 13-methyl-tetra-decanoyl-ACP → CO2 + ACP + 15-methyl-3-oxo-hexa-decanoyl-ACP  (cytosol)
   Genes: CEM_RS00680

47. 15-methyl-3-oxo-hexa-decanoyl-ACP:NADP+ oxidoreductase, EC 1.1.1.0
   NADPH + H+ + 15-methyl-3-oxo-hexa-decanoyl-ACP → NADP + 15-methyl-3-hydroxy-hexa-decanoyl-ACP  (cytosol)

48. 15-methyl-3-hydroxy-hexa-decanoyl-ACP hydro-lyase, EC 4.2.1.0
   15-methyl-3-hydroxy-hexa-decanoyl-ACP → H2O + 15-methyl-trans-hexa-dec-2-enoyl-ACP  (cytosol)

49. 15-methyl-trans-hexa-dec-2-enoyl-ACP:NAD+ oxidoreductase (A-specific), EC 1.3.1.0
   NADH + H+ + 15-methyl-trans-hexa-dec-2-enoyl-ACP → NAD + 15-methyl-hexa-decanoyl-ACP  (cytosol)

50. 15-methyl-hexa-decanoyl-ACP:[acyl-carrier-protein] transferase, EC 2.3.1.0
   CoA + 2 H+ + 15-methyl-hexa-decanoyl-ACP → fa11coa + ACP  (cytosol)

51. isoheptadecanoyl-glycerol-3-phosphate O-acyltransferase, EC 2.3.1.15
   Glycerol-3-phosphate + fa11coa → CoA + 1-isoheptadecanoyl-sn-glycerol 3-phosphate  (cytosol)

52. isoheptadecanoyl-1-acylglycerol-3-phosphate O-acyltransferase, EC 2.3.1.51
   fa11coa + 1-isoheptadecanoyl-sn-glycerol 3-phosphate → CoA + H+ + 1,2-diisoheptadecanoyl-sn-glycerol 3-phosphate  (cytosol)

53. isoheptadecanoyl-phosphatidate cytidylyltransferase, EC 2.7.7.41
   CTP + 1,2-diisoheptadecanoyl-sn-glycerol 3-phosphate → PPi + H+ + CDP-1,2-diisoheptadecanoylglycerol  (cytosol)

54. isoheptadecanoyl-CDPdiacylglycerol:sn-glycerol-3-phosphate 3-phosphatidyltransferase, EC 2.7.8.5
   Glycerol-3-phosphate + CDP-1,2-diisoheptadecanoylglycerol → CMP + Diisoheptadecanoylphosphatidylglycerophosphate  (cytosol)

55. isoheptadecanoyl-Phosphatidylglycerophosphate phosphohydrolase, EC 3.1.3.27
   H2O + Diisoheptadecanoylphosphatidylglycerophosphate → Phosphate + H+ + Diisoheptadecanoylphosphatidylglycerol  (cytosol)

56. isoheptadecanoyl-cardiolipin synthase
   2 Diisoheptadecanoylphosphatidylglycerol → Glycerol + Isoheptadecanoylcardiolipin (B. subtilis)  (cytosol)

57. isoheptadecanoyl-CDPdiacylglycerol-serine O-phosphatidyltransferase, EC 2.7.8.8
   L-Serine + CDP-1,2-diisoheptadecanoylglycerol → CMP + 2 H+ + Diisoheptadecanoylphosphatidylserine  (cytosol)

58. isoheptadecanoyl-phosphatidylserine decarboxylase, EC 4.1.1.65
   2 H+ + Diisoheptadecanoylphosphatidylserine → CO2 + Diisoheptadecanoylphosphatidylethanolamine  (cytosol)

59. 4-methyl-3-oxo-hexanoyl-ACP:NADP+ oxidoreductase, EC 1.1.1.0
   NADPH + H+ + 4-methyl-3-oxo-hexanoyl-ACP → NADP + 4-methyl-3-hydroxy-hexanoyl-ACP  (cytosol)

60. 4-methyl-3-hydroxy-hexanoyl-ACP hydro-lyase, EC 4.2.1.0
   4-methyl-3-hydroxy-hexanoyl-ACP → H2O + 4-methyl-trans-hex-2-enoyl-ACP  (cytosol)

61. 4-methyl-trans-hex-2-enoyl-ACP:NADP+ oxidoreductase (A-specific), EC 1.3.1.0
   NADPH + H+ + 4-methyl-trans-hex-2-enoyl-ACP → NADP + 4-methyl-hexanoyl-ACP  (cytosol)

62. 4-methyl-hexanoyl-ACP:malonyl-[acyl-carrier-protein] C-acyltransferase (decarboxylating), EC 2.3.1.0
   Malonyl-acyl-carrierprotein- + 4-methyl-hexanoyl-ACP → CO2 + ACP + 6-methyl-3-oxo-octanoyl-ACP  (cytosol)
   Genes: CEM_RS00680

63. 6-methyl-3-oxo-octanoyl-ACP:NADP+ oxidoreductase, EC 1.1.1.0
   NADPH + H+ + 6-methyl-3-oxo-octanoyl-ACP → NADP + 6-methyl-3-hydroxy-octanoyl-ACP  (cytosol)

64. 6-methyl-3-hydroxy-octanoyl-ACP hydro-lyase, EC 4.2.1.0
   6-methyl-3-hydroxy-octanoyl-ACP → H2O + 6-methyl-trans-oct-2-enoyl-ACP  (cytosol)

65. 6-methyl-trans-oct-2-enoyl-ACP:NAD+ oxidoreductase (A-specific), EC 1.3.1.0
   NADH + H+ + 6-methyl-trans-oct-2-enoyl-ACP → NAD + 6-methyl-octanoyl-ACP  (cytosol)

66. 6-methyl-octanoyl-ACP:malonyl-[acyl-carrier-protein] C-acyltransferase (decarboxylating), EC 2.3.1.0
   Malonyl-acyl-carrierprotein- + 6-methyl-octanoyl-ACP → CO2 + ACP + 8-methyl-3-oxo-decanoyl-ACP  (cytosol)
   Genes: CEM_RS00680

67. 8-methyl-3-oxo-decanoyl-ACP:NADP+ oxidoreductase, EC 1.1.1.0
   NADPH + H+ + 8-methyl-3-oxo-decanoyl-ACP → NADP + 8-methyl-3-hydroxy-decanoyl-ACP  (cytosol)

68. 8-methyl-3-hydroxy-decanoyl-ACP hydro-lyase, EC 4.2.1.0
   8-methyl-3-hydroxy-decanoyl-ACP → H2O + 8-methyl-trans-dec-2-enoyl-ACP  (cytosol)

69. 8-methyl-trans-dec-2-enoyl-ACP:NAD+ oxidoreductase (A-specific), EC 1.3.1.0
   NADH + H+ + 8-methyl-trans-dec-2-enoyl-ACP → NAD + 8-methyl-decanoyl-ACP  (cytosol)

70. 8-methyl-decanoyl-ACP:malonyl-[acyl-carrier-protein] C-acyltransferase (decarboxylating), EC 2.3.1.0
   Malonyl-acyl-carrierprotein- + 8-methyl-decanoyl-ACP → CO2 + ACP + 10-methyl-3-oxo-dodecanoyl-ACP  (cytosol)
   Genes: CEM_RS00680

71. 10-methyl-3-oxo-dodecanoyl-ACP:NADP+ oxidoreductase, EC 1.1.1.0
   NADPH + H+ + 10-methyl-3-oxo-dodecanoyl-ACP → NADP + 10-methyl-3-hydroxy-dodecanoyl-ACP  (cytosol)

72. 10-methyl-3-hydroxy-dodecanoyl-ACP hydro-lyase, EC 4.2.1.0
   10-methyl-3-hydroxy-dodecanoyl-ACP → H2O + 10-methyl-trans-dodec-2-enoyl-ACP  (cytosol)

73. 10-methyl-trans-dodec-2-enoyl-ACP:NADP+ oxidoreductase (A-specific), EC 1.3.1.0
   NADPH + H+ + 10-methyl-trans-dodec-2-enoyl-ACP → NADP + 10-methyl-dodecanoyl-ACP  (cytosol)

74. 10-methyl-dodecanoyl-ACP:malonyl-[acyl-carrier-protein] C-acyltransferase (decarboxylating), EC 2.3.1.0
   Malonyl-acyl-carrierprotein- + 10-methyl-dodecanoyl-ACP → CO2 + ACP + 12-methyl-3-oxo-tetra-decanoyl-ACP  (cytosol)
   Genes: CEM_RS00680

75. 12-methyl-3-oxo-tetra-decanoyl-ACP:NADP+ oxidoreductase, EC 1.1.1.0
   NADPH + H+ + 12-methyl-3-oxo-tetra-decanoyl-ACP → NADP + 12-methyl-3-hydroxy-tetra-decanoyl-ACP  (cytosol)

76. 12-methyl-3-hydroxy-tetra-decanoyl-ACP hydro-lyase, EC 4.2.1.0
   12-methyl-3-hydroxy-tetra-decanoyl-ACP → H2O + 12-methyl-trans-tetra-dec-2-enoyl-ACP  (cytosol)

77. 12-methyl-trans-tetra-dec-2-enoyl-ACP:NAD+ oxidoreductase (A-specific), EC 1.3.1.0
   NADH + H+ + 12-methyl-trans-tetra-dec-2-enoyl-ACP → NAD + 12-methyl-tetra-decanoyl-ACP  (cytosol)

78. 12-methyl-tetra-decanoyl-ACP:malonyl-[acyl-carrier-protein] C-acyltransferase (decarboxylating), EC 2.3.1.0
   Malonyl-acyl-carrierprotein- + 12-methyl-tetra-decanoyl-ACP → CO2 + ACP + 14-methyl-3-oxo-hexa-decanoyl-ACP  (cytosol)
   Genes: CEM_RS00680

79. 14-methyl-3-oxo-hexa-decanoyl-ACP:NADP+ oxidoreductase, EC 1.1.1.0
   NADPH + H+ + 14-methyl-3-oxo-hexa-decanoyl-ACP → NADP + 14-methyl-3-hydroxy-hexa-decanoyl-ACP  (cytosol)

80. 14-methyl-3-hydroxy-hexa-decanoyl-ACP hydro-lyase, EC 4.2.1.0
   14-methyl-3-hydroxy-hexa-decanoyl-ACP → H2O + 14-methyl-trans-hexa-dec-2-enoyl-ACP  (cytosol)

81. 14-methyl-trans-hexa-dec-2-enoyl-ACP:NADP+ oxidoreductase (A-specific), EC 1.3.1.0
   NADPH + H+ + 14-methyl-trans-hexa-dec-2-enoyl-ACP → NADP + 14-methyl-hexa-decanoyl-ACP  (cytosol)

82. 14-methyl-hexa-decanoyl-ACP:[acyl-carrier-protein] transferase, EC 2.3.1.0
   CoA + 2 H+ + 14-methyl-hexa-decanoyl-ACP → fa12coa + ACP  (cytosol)

83. anteisoheptadecanoyl-glycerol-3-phosphate O-acyltransferase, EC 2.3.1.15
   Glycerol-3-phosphate + fa12coa → CoA + 1-anteisoheptadecanoyl-sn-glycerol 3-phosphate  (cytosol)

84. anteisoheptadecanoyl-1-acylglycerol-3-phosphate O-acyltransferase, EC 2.3.1.51
   fa12coa + 1-anteisoheptadecanoyl-sn-glycerol 3-phosphate → CoA + H+ + 1,2-dianteisoheptadecanoyl-sn-glycerol 3-phosphate  (cytosol)

85. anteisoheptadecanoyl-phosphatidate cytidylyltransferase, EC 2.7.7.41
   CTP + 1,2-dianteisoheptadecanoyl-sn-glycerol 3-phosphate → PPi + H+ + CDP-1,2-dianteisoheptadecanoylglycerol  (cytosol)

86. anteisoheptadecanoyl-CDPdiacylglycerol-serine O-phosphatidyltransferase, EC 2.7.8.8
   L-Serine + CDP-1,2-dianteisoheptadecanoylglycerol → CMP + 2 H+ + Dianteisoheptadecanoylphosphatidylserine  (cytosol)

87. anteisoheptadecanoyl-phosphatidylserine decarboxylase, EC 4.1.1.65
   2 H+ + Dianteisoheptadecanoylphosphatidylserine → CO2 + Dianteisoheptadecanoylphosphatidylethanolamine  (cytosol)

88. anteisoheptadecanoyl-CDPdiacylglycerol:sn-glycerol-3-phosphate 3-phosphatidyltransferase, EC 2.7.8.5
   Glycerol-3-phosphate + CDP-1,2-dianteisoheptadecanoylglycerol → CMP + Dianteisoheptadecanoylphosphatidylglycerophosphate  (cytosol)

89. anteisoheptadecanoyl-Phosphatidylglycerophosphate phosphohydrolase, EC 3.1.3.27
   H2O + Dianteisoheptadecanoylphosphatidylglycerophosphate → Phosphate + H+ + Dianteisoheptadecanoylphosphatidylglycerol  (cytosol)

90. anteisoheptadecanoyl-cardiolipin synthase
   2 Dianteisoheptadecanoylphosphatidylglycerol → Glycerol + Anteisoheptadecanoylcardiolipin (B. subtilis)  (cytosol)

91. methionyl aminopeptidase
   H2O + gly-pro-L → Glycine + L-Proline  (cytosol)
   Genes: CEM_RS00235 or CEM_RS01030

92. 6-methyl-heptanoyl-ACP:malonyl-[acyl-carrier-protein] C-acyltransferase (decarboxylating), EC 2.3.1.0
   Malonyl-acyl-carrierprotein- + 6-methyl-heptanoyl-ACP → CO2 + ACP + 8-methyl-3-oxo-nonanoyl-ACP  (cytosol)
   Genes: CEM_RS00680

93. RNA transcription
   → RNA transcription  (cytosol)
   Genes: CEM_RS00430 and CEM_RS00575 and CEM_RS00435 and CEM_RS00695 and CEM_RS01565

94. aminopeptidase, EC 3.4.13.18
   H2O + Ala-Leu → L-Alanine + L-Leucine  (cytosol)
   Genes: CEM_RS00235 or CEM_RS01030

95. Protein biosynthesis
   → Protein biosynthesis  (cytosol)
   Genes: CEM_RS00425 and CEM_RS00480 and CEM_RS00470 and CEM_RS00415 and CEM_RS01060 and CEM_RS00260 and CEM_RS00440 and CEM_RS01710 and CEM_RS01080 and CEM_RS01480 and CEM_RS00795 and CEM_RS01555 and CEM_RS00820 and CEM_RS01620 and CEM_RS00495 and CEM_RS00525 and CEM_RS00310 and CEM_RS00810 and CEM_RS01245 and CEM_RS00420 and CEM_RS00460 and CEM_RS01675 and CEM_RS00555 and CEM_RS00500 and CEM_RS00640 and CEM_RS01715 and CEM_RS01605 and CEM_RS00515 and CEM_RS00535 and CEM_RS00115 and CEM_RS00445 and CEM_RS01475 and CEM_RS00035 and CEM_RS00815 and CEM_RS00540 and CEM_RS00565 and CEM_RS01460 and CEM_RS01200 and CEM_RS00570 and CEM_RS01075 and CEM_RS00465 and CEM_RS01035 and CEM_RS00550 and CEM_RS00240 and CEM_RS00560 and CEM_RS00775 and CEM_RS00530 and CEM_RS01670 and CEM_RS00270 and CEM_RS00940 and CEM_RS00835 and CEM_RS00590 and CEM_RS00825 and CEM_RS00580 and CEM_RS00510 and CEM_RS01000 and CEM_RS00545

96. 12-methyl-tridecanoyl-ACP:malonyl-[acyl-carrier-protein] C-acyltransferase (decarboxylating), EC 2.3.1.0
   Malonyl-acyl-carrierprotein- + 12-methyl-tridecanoyl-ACP → CO2 + ACP + 14-methyl-3-oxo-pentadecanoyl-ACP  (cytosol)
   Genes: CEM_RS00680

97. 2-methylpropionyl-ACP:malonyl-[acyl-carrier-protein] C-acyltransferase (decarboxylating), EC 2.3.1.0
   Malonyl-acyl-carrierprotein- + isobutyryl-ACP → CO2 + ACP + 4-methyl-3-oxo-pentanoyl-ACP  (cytosol)
   Genes: CEM_RS00680

98. 2-Acetolactate methylmutase, EC 5.4.99.3
   ALCTT ⇌ 2-Oxo-3-hydroxyisovalerate  (cytosol)
   Genes: CEM_RS01040

99. 3-Oxooctodecanoyl-ACP:malonyl-[acyl-carrier-protein] C-acyltransferase (decarboxylating), EC 2.3.1.0
   hexadecanoyl-acp + Malonyl-acyl-carrierprotein- → CO2 + ACP + 3-Oxooctodecanoyl-ACP  (cytosol)
   Genes: CEM_RS00680

100. rxn04132
   H2O + 5-Hydroxyisourate → CO2 + H+ + (R)-Allantoin  (cytosol)

101. D-glucose-6-phosphate aldose-ketose-isomerase, EC 5.3.1.9
   D-glucose-6-phosphate ⇌ D-fructose-6-phosphate  (cytosol)
   Genes: CEM_RS00160

102. Glucosamine-6-phosphate deaminase
   NH3 + D-fructose-6-phosphate → H2O + D-Glucosamine1-phosphate  (cytosol)

103. diphosphate:D-fructose-6-phosphate 1-phosphotransferase, EC 2.7.1.90
   PPi + D-fructose-6-phosphate → Phosphate + H+ + D-fructose-1,6-bisphosphate  (cytosol)

104. Dihydrolipoamide:NAD+ oxidoreductase, EC 1.8.1.4
   NAD + Dihydrolipoamide ⇌ NADH + H+ + Lipoamide  (cytosol)
   Genes: CEM_RS00625

105. rxn04133
   H2O + 5-Hydroxyisourate → CO2 + H+ + Allantoin  (cytosol)

106. 8-methyl-nonanoyl-ACP:malonyl-[acyl-carrier-protein] C-acyltransferase (decarboxylating), EC 2.3.1.0
   Malonyl-acyl-carrierprotein- + 8-methyl-nonanoyl-ACP → CO2 + ACP + 10-methyl-3-oxo-undecanoyl-ACP  (cytosol)
   Genes: CEM_RS00680

107. 10-methyl-undecanoyl-ACP:malonyl-[acyl-carrier-protein] C-acyltransferase (decarboxylating), EC 2.3.1.0
   Malonyl-acyl-carrierprotein- + 10-methyl-undecanoyl-ACP → CO2 + ACP + 12-methyl-3-oxo-tridecanoyl-ACP  (cytosol)
   Genes: CEM_RS00680

108. rxn12060
   2 S-Adenosyl-homocysteine + 2 H+ + Theophylline → 2 S-Adenosyl-L-methionine + XAN  (cytosol)

109. Spermidine synthase
   S-Adenosyl-L-methionine + Putrescine → CO2 + 5-Methylthioadenosine + Spermidine  (cytosol)

110. S-Adenosyl-L-methionine hydrolase, EC 3.3.1.2
   H+ + 5-Methylthioadenosine + L-Homoserine → H2O + S-Adenosyl-L-methionine  (cytosol)

111. Allantoin amidohydrolase, EC 3.5.2.5
   Allantoate → H2O + Allantoin  (cytosol)

112. acetyl-phosphate ammonia:thioredoxin disulfide oxidoreductase(glycine-forming), EC 1.21.4.2
   H2O + NH3 + Acetylphosphate + trdox → Phosphate + Glycine + H+ + trdrd  (cytosol)

113. stearoyl-cardiolipin synthase
   2 Phosphatidylglycerol dioctadecanoyl → Glycerol + Stearoylcardiolipin (B. subtilis)  (cytosol)

114. stearoyl-1-acylglycerol-3-phosphate O-acyltransferase, EC 2.3.1.51
   H+ + strcoa + 1-octadecanoyl-sn-glycerol 3-phosphate → CoA + 1,2-dioctadecanoyl-sn-glycerol 3-phosphate  (cytosol)

115. 2-Deoxyuridine,2-oxoglutarate:oxygen oxidoreductase (2'-hydroxylating), EC 1.14.11.3
   CO2 + Succinate + Uridine → O2 + 2-Oxoglutarate + Deoxyuridine  (cytosol)

116. menaquinone biosynthesis protein-related, EC 2.5.1.64, 4.1.1.71, 4.1.3.-
   2-Oxoglutarate + H+ + Isochorismate → CO2 + Pyruvate + SHCHC  (cytosol)

117. 2-Acetolactate pyruvate-lyase (carboxylating), EC 2.2.1.6
   TPP + ALCTT ⇌ Pyruvate + 2-Hydroxyethyl-ThPP  (cytosol)
   Genes: CEM_RS01045

118. Cystathionine L-homocysteine-lyase (deaminating), EC 4.4.1.8
   NH3 + Pyruvate + Homocysteine → H2O + Cystathionine  (cytosol)

119. (S)-2-Aceto-2-hydroxybutanoate pyruvate-lyase (carboxylating), EC 2.2.1.6
   2-Oxobutyrate + 2-Hydroxyethyl-ThPP ⇌ TPP + 2-Aceto-2-hydroxybutanoate  (cytosol)
   Genes: CEM_RS01045

120. L-Arginine,NADPH:oxygen oxidoreductase (nitric-oxide-forming), EC 1.14.13.39
   2 H2O + NADP + H+ + 2 Citrulline + 2 NO → NADPH + 3 O2 + 2 L-Arginine  (cytosol)

121. 4-hydroxy-benzyl-alcohol dehydrogenase
   NAD + 4-Hydroxy-benzylalcohol → NADH + H+ + p-Hydroxybenzaldehyde  (cytosol)

122. (3R)-3-Hydroxypalmitoyl-[acyl-carrier-protein] hydro-lyase
   H2O + Tetradecenoyl-ACP → HMA  (cytosol)

123. rxn12008, EC 2.5.1.-
   Isopentenyldiphosphate + all-trans-Heptaprenyl diphosphate → PPi + H+ + Farnesylfarnesylgeraniol  (cytosol)

124. dCMP deaminase (CMP), EC 3.5.4.12
   NH3 + UMP → H2O + CMP + H+  (cytosol)

125. coproporphyrinogen oxidase
   2 O2 + 2 H+ + CoproporphyrinogenIII → 2 CO2 + 2 H2O2 + ProtoporphyrinogenIX  (cytosol)

126. Nitrogen:(NAD) oxidoreductase (N2O-forming), EC 1.7.99.6
   H2O + NAD + N2 → NADH + H+ + Nitrous oxide  (cytosol)

127. Uridine triphosphate:AMP phosphotransferase, EC 2.7.4.10
   ADP + UDP → AMP + UTP + H+  (cytosol)

128. 4-amino-5-hydroxymethyl-2-methylpyrimidine synthetase
   H2O + AIR → 0.5 O2 + Phosphate + H+ + Glycolaldehyde + Toxopyrimidine  (cytosol)

129. Ethanolamine:oxygen oxidoreductase (deaminating), EC 1.4.3.8
   NH3 + H2O2 + Glycolaldehyde → H2O + O2 + Aminoethanol  (cytosol)

130. 2-octaprenyl-6-methoxyphenol hydroxylase
   O2 + 2-Octaprenyl-6-methoxyphenol → H2O + 2-Octaprenyl-6-methoxy-1,4-benzoquinone  (cytosol)

131. 2-octaprenylphenol hydroxylase
   O2 + 2 2-Octaprenylphenol → 2 2-Octaprenyl-6-hydroxyphenol  (cytosol)

Genes: CEM_RS01730, CEM_RS00585, CEM_RS01110, CEM_RS00255, CEM_RS01105, CEM_RS01560, CEM_RS00680, CEM_RS00235, CEM_RS01030, CEM_RS00880, CEM_RS00430, CEM_RS00575, CEM_RS00435, CEM_RS00695, CEM_RS01565, CEM_RS00425, CEM_RS00480, CEM_RS00470, CEM_RS00415, CEM_RS01060, CEM_RS00260, CEM_RS00440, CEM_RS01710, CEM_RS01080, CEM_RS01480, CEM_RS00795, CEM_RS01555, CEM_RS00820, CEM_RS01620, CEM_RS00495, CEM_RS00525, CEM_RS00310, CEM_RS00810, CEM_RS01245, CEM_RS00420, CEM_RS00460, CEM_RS01675, CEM_RS00555, CEM_RS00500, CEM_RS00640, CEM_RS01715, CEM_RS01605, CEM_RS00515, CEM_RS00535, CEM_RS00115, CEM_RS00445, CEM_RS01475, CEM_RS00035, CEM_RS00815, CEM_RS00540, CEM_RS00565, CEM_RS01460, CEM_RS01200, CEM_RS00570, CEM_RS01075, CEM_RS00465, CEM_RS01035, CEM_RS00550, CEM_RS00240, CEM_RS00560, CEM_RS00775, CEM_RS00530, CEM_RS01670, CEM_RS00270, CEM_RS00940, CEM_RS00835, CEM_RS00590, CEM_RS00825, CEM_RS00580, CEM_RS00510, CEM_RS01000, CEM_RS00545, CEM_RS01040, CEM_RS00160, CEM_RS00625, CEM_RS01045